A KEGG organism pathway
Organism: Chitinophaga agri (Prokaryotes > Bacteria > Bacteroidota > Chitinophaga)
Genes are placed on KEGG's reference pathway by orthology. The organism may not use every step.

Genes
GWR21_21160: long-chain fatty acid--CoA ligase [K01897; EC 6.2.1.3]
icd (GWR21_12425): NADP-dependent isocitrate dehydrogenase [K00031; EC 1.1.1.42]
GWR21_12430: NADP-dependent isocitrate dehydrogenase [K00031; EC 1.1.1.42]
GWR21_29230: hydroxymethylglutaryl-CoA lyase [K01640; EC 4.1.3.4]
GWR21_27190: catalase [K03781; EC 1.11.1.6]
GWR21_27545: catalase [K03781; EC 1.11.1.6]
GWR21_20885: superoxide dismutase [K04564; EC 1.15.1.1]
GWR21_22075: superoxide dismutase [K04564; EC 1.15.1.1]

The pathway described above: Peroxisome - Chitinophaga agri
KEGG pathway chih04146
Class: Cellular Processes > Transport and catabolism
